Organism: Quercus lobata
Source: MapMan bin assignment (PLAZA 5.0)

Genes assigned to this bin (3):
- QL02p082558
- QL93p0270_0023
- PTB2 (polypyrimidine tract-binding protein 2)

MapMan bin: RNA processing > pre-mRNA splicing > spliceosome-associated non-snRNP factor activities > splicing factor (PTB)
Identifier: 16.2.6.7
Parent bin: RNA processing > pre-mRNA splicing > spliceosome-associated non-snRNP factor activities
